One subsystem of AGORA2 Eggerthella lenta CC82BHI2, a genome-scale metabolic model of Eggerthella lenta CC82BHI2, version 2.01: 21 reactions and 40 genes.

1. alcohol dehydrogenase (ethanol), EC 1.1.1.1, 1.1.1.71
   Ethanol + NAD+ ⇌ Acetaldehyde + H+ + NADH  (cytosol)
   Genes: (Eggerthella_lenta_CC82BHI2.CDS.367_CDS or Eggerthella_lenta_CC82BHI2.CDS.367) or (Eggerthella_lenta_CC82BHI2.CDS.367_CDS or Eggerthella_lenta_CC82BHI2.CDS.367)
   Rhea 25293; KEGG R00754; MetaNetX MNXR95725

2. Aldehyde Dehydrogenase (Acetaldehyde, NAD), EC 1.2.1.3, 1.2.1.5
   Acetaldehyde + H2O + NAD+ → Acetate + 2 H+ + NADH  (cytosol)
   Genes: Eggerthella_lenta_CC82BHI2.CDS.366 or Eggerthella_lenta_CC82BHI2.CDS.366_CDS
   Rhea 25297; KEGG R00710; MetaNetX MNXR95749

3. Acetyl Coenzyme A Synthetase, EC 6.2.1.1
   Acetate + ATP + CoA → Acetyl-CoA + AMP + Diphosphate  (cytosol)
   Genes: Eggerthella_lenta_CC82BHI2.CDS.910 or Eggerthella_lenta_CC82BHI2.CDS.1066_CDS or Eggerthella_lenta_CC82BHI2.CDS.1066 or Eggerthella_lenta_CC82BHI2.CDS.910_CDS
   Rhea 23179; KEGG R00235; MetaNetX MNXR95413

4. Enolase, EC 4.2.1.11
   D-Glycerate 2-phosphate ⇌ H2O + Phosphoenolpyruvate  (cytosol)
   Genes: Eggerthella_lenta_CC82BHI2.CDS.1729_CDS or Eggerthella_lenta_CC82BHI2.CDS.1729
   Rhea 10167; KEGG R00658; MetaNetX MNXR97932

5. Pyruvate Kinase, EC 2.7.1.40
   ADP + H+ + Phosphoenolpyruvate → ATP + Pyruvate  (cytosol)
   Genes: Eggerthella_lenta_CC82BHI2.CDS.2572_CDS or Eggerthella_lenta_CC82BHI2.CDS.2572
   Rhea 18160; KEGG R00200; MetaNetX MNXR103371

6. L-Lactate Dehydrogenase, EC 1.1.1.27
   L-lactate + NAD+ ⇌ H+ + NADH + Pyruvate  (cytosol)
   Genes: (Eggerthella_lenta_CC82BHI2.CDS.647_CDS or Eggerthella_lenta_CC82BHI2.CDS.647) or (Eggerthella_lenta_CC82BHI2.CDS.647_CDS or Eggerthella_lenta_CC82BHI2.CDS.647)
   Rhea 23447; KEGG R00703; MetaNetX MNXR101040

7. Pyruvate,phosphate dikinase., EC 2.7.9.1
   ATP + phosphate + Pyruvate → AMP + H+ + Phosphoenolpyruvate + Diphosphate  (cytosol)
   Genes: Eggerthella_lenta_CC82BHI2.CDS.199_CDS or Eggerthella_lenta_CC82BHI2.CDS.199
   MetaNetX MNXR4389

8. Fructose-Bisphosphate Aldolase, EC 4.1.2.13
   D-Fructose 1,6-bisphosphate ⇌ Dihydroxyacetone phosphate + Glyceraldehyde 3-phosphate  (cytosol)
   Genes: (Eggerthella_lenta_CC82BHI2.CDS.2718 or Eggerthella_lenta_CC82BHI2.CDS.2718_CDS) or (Eggerthella_lenta_CC82BHI2.CDS.1393_CDS or Eggerthella_lenta_CC82BHI2.CDS.1393)
   Rhea 14732; KEGG R01068; MetaNetX MNXR99459

9. Triose-Phosphate Isomerase, EC 5.3.1.1
   Dihydroxyacetone phosphate ⇌ Glyceraldehyde 3-phosphate  (cytosol)
   Genes: Eggerthella_lenta_CC82BHI2.CDS.1116_CDS or Eggerthella_lenta_CC82BHI2.CDS.1116
   KEGG R01015; MetaNetX MNXR104918

10. Glyceraldehyde-3-Phosphate Dehydrogenase, EC 1.2.1.12, 1.2.1.59
   Glyceraldehyde 3-phosphate + NAD+ + phosphate ⇌ 3-Phospho-D-glyceroyl phosphate + H+ + NADH  (cytosol)
   Genes: Eggerthella_lenta_CC82BHI2.CDS.1118_CDS or Eggerthella_lenta_CC82BHI2.CDS.1118
   Rhea 10303; KEGG R01061; MetaNetX MNXR100040

11. Acylphosphatase, EC 3.6.1.7
   3-Phospho-D-glyceroyl phosphate + H2O → 3-Phospho-D-glycerate + H+ + phosphate  (cytosol)
   Genes: Eggerthella_lenta_CC82BHI2.CDS.3074 or Eggerthella_lenta_CC82BHI2.CDS.3074_CDS
   KEGG R01515; MetaNetX MNXR95410

12. Phosphoglycerate Kinase, EC 2.7.2.3
   3-Phospho-D-glycerate + ATP ⇌ 3-Phospho-D-glyceroyl phosphate + ADP  (cytosol)
   Genes: Eggerthella_lenta_CC82BHI2.CDS.1117_CDS or Eggerthella_lenta_CC82BHI2.CDS.1117
   Rhea 14804; KEGG R01512; MetaNetX MNXR102538

13. Phosphoglycerate Mutase, EC 5.4.2.1, 5.4.2.11, 5.4.2.12
   D-Glycerate 2-phosphate ⇌ 3-Phospho-D-glycerate  (cytosol)
   Genes: Eggerthella_lenta_CC82BHI2.CDS.1115_CDS or Eggerthella_lenta_CC82BHI2.CDS.1115
   Rhea 15904; KEGG R01518; MetaNetX MNXR102547

14. Fructose-Bisphosphatase, EC 3.1.3.11
   D-Fructose 1,6-bisphosphate + H2O → D-Fructose 6-phosphate + phosphate  (cytosol)
   Genes: (Eggerthella_lenta_CC82BHI2.CDS.106 or Eggerthella_lenta_CC82BHI2.CDS.106_CDS) or (Eggerthella_lenta_CC82BHI2.CDS.242 or Eggerthella_lenta_CC82BHI2.CDS.242_CDS)
   MetaNetX MNXR99465

15. beta-D-Glucose 6-phosphate ketol-isomerase, EC 5.3.1.9
   beta-D-glucose 6-phosphate ⇌ D-Fructose 6-phosphate  (cytosol)
   Genes: Eggerthella_lenta_CC82BHI2.CDS.3075_CDS or Eggerthella_lenta_CC82BHI2.CDS.3075
   MetaNetX MNXR82946

16. Glucose-6-Phosphate Isomerase, EC 5.3.1.9
   D-Glucose 6-phosphate ⇌ D-Fructose 6-phosphate  (cytosol)
   Genes: Eggerthella_lenta_CC82BHI2.CDS.3075 or Eggerthella_lenta_CC82BHI2.CDS.3075_CDS
   MetaNetX MNXR102535

17. pyruvate dehydrogenase (dihydrolipoamide dehydrogenase), EC 1.8.1.4
   dihydrolipoamide + NAD+ → H+ + lipoamide + NADH  (cytosol)
   Genes: Eggerthella_lenta_CC82BHI2.CDS.2237_CDS or Eggerthella_lenta_CC82BHI2.CDS.2237
   MetaNetX MNXR55548

18. Phosphoenolpyruvate Carboxykinase (GTP), EC 4.1.1.32
   GTP + Oxaloacetate → CO2 + GDP + Phosphoenolpyruvate  (cytosol)
   Genes: Eggerthella_lenta_CC82BHI2.CDS.50_CDS or Eggerthella_lenta_CC82BHI2.CDS.50
   MetaNetX MNXR69652

19. Phosphoglucomutase, EC 5.4.2.2, 5.4.2.5, 5.4.2.8
   D-Glucose 1-phosphate ⇌ D-Glucose 6-phosphate  (cytosol)
   KEGG R08639; MetaNetX MNXR102548

20. alpha-D-Glucose 6-phosphate ketol-isomerase, EC 5.3.1.9
   D-Glucose 6-phosphate ⇌ beta-D-glucose 6-phosphate  (cytosol)
   Genes: Eggerthella_lenta_CC82BHI2.CDS.3075_CDS or Eggerthella_lenta_CC82BHI2.CDS.3075
   MetaNetX MNXR69084

21. D-Glyceraldehyde:NAD+ Oxidoreductase Ec:1.2.1.3
   D-Glyceraldehyde + H2O + NAD+ ⇌ D-glycerate + 2 H+ + NADH  (cytosol)
   Genes: Eggerthella_lenta_CC82BHI2.CDS.366 or Eggerthella_lenta_CC82BHI2.CDS.366_CDS
   MetaNetX MNXR2740

Genes: Eggerthella_lenta_CC82BHI2.CDS.910, Eggerthella_lenta_CC82BHI2.CDS.1066_CDS, Eggerthella_lenta_CC82BHI2.CDS.1066, Eggerthella_lenta_CC82BHI2.CDS.910_CDS, Eggerthella_lenta_CC82BHI2.CDS.3074, Eggerthella_lenta_CC82BHI2.CDS.3074_CDS, Eggerthella_lenta_CC82BHI2.CDS.367_CDS, Eggerthella_lenta_CC82BHI2.CDS.367, Eggerthella_lenta_CC82BHI2.CDS.366, Eggerthella_lenta_CC82BHI2.CDS.366_CDS, Eggerthella_lenta_CC82BHI2.CDS.1729_CDS, Eggerthella_lenta_CC82BHI2.CDS.1729, Eggerthella_lenta_CC82BHI2.CDS.2718, Eggerthella_lenta_CC82BHI2.CDS.2718_CDS, Eggerthella_lenta_CC82BHI2.CDS.1393_CDS, Eggerthella_lenta_CC82BHI2.CDS.1393, Eggerthella_lenta_CC82BHI2.CDS.106, Eggerthella_lenta_CC82BHI2.CDS.106_CDS, Eggerthella_lenta_CC82BHI2.CDS.242, Eggerthella_lenta_CC82BHI2.CDS.242_CDS, Eggerthella_lenta_CC82BHI2.CDS.3075_CDS, Eggerthella_lenta_CC82BHI2.CDS.3075, Eggerthella_lenta_CC82BHI2.CDS.1118_CDS, Eggerthella_lenta_CC82BHI2.CDS.1118, Eggerthella_lenta_CC82BHI2.CDS.647_CDS, Eggerthella_lenta_CC82BHI2.CDS.647, Eggerthella_lenta_CC82BHI2.CDS.2237_CDS, Eggerthella_lenta_CC82BHI2.CDS.2237, Eggerthella_lenta_CC82BHI2.CDS.50_CDS, Eggerthella_lenta_CC82BHI2.CDS.50, Eggerthella_lenta_CC82BHI2.CDS.1117_CDS, Eggerthella_lenta_CC82BHI2.CDS.1117, Eggerthella_lenta_CC82BHI2.CDS.1115_CDS, Eggerthella_lenta_CC82BHI2.CDS.1115, Eggerthella_lenta_CC82BHI2.CDS.199_CDS, Eggerthella_lenta_CC82BHI2.CDS.199, Eggerthella_lenta_CC82BHI2.CDS.2572_CDS, Eggerthella_lenta_CC82BHI2.CDS.2572, Eggerthella_lenta_CC82BHI2.CDS.1116_CDS, Eggerthella_lenta_CC82BHI2.CDS.1116

Subsystem: Glycolysis/gluconeogenesis